phylloquinol biosynthesis

Organism: Zea mays B73
Source: MaizeGDB_E2P2_B73 E2P2 pathway table (computationally predicted pathway/genome database)

Identifier: PWY-5027
Synonyms: vitamin K1 biosynthesis; phylloquinone biosynthesis
Pathway class: Phylloquinol Biosynthesis; Vitamin Biosynthesis
Linked pathways: 1,4-dihydroxy-2-naphthoate -> 1,4-dihydroxy-2-naphthoate biosynthesis II (plants); chorismate -> chorismate biosynthesis I
Evidence in the reference record: computational

Summary (from the reference record of this pathway):
General background: Phylloquinone (vitamin K1, 2-methyl-3-phytyl-1,4-naphthoquinone) acts as the electron transfer cofactor A1 of photosystem I (PS I) in higher plants and cyanobacteria. In microbial organisms a very similar compound menaquinone (menaquinol-8 biosynthesis) plays an essential role in several anaerobic electron transport systems [PMID 8626063]. The chemical structure of menaquinone (vitamin K2) exhibits a partly unsaturated predominantly C-40 side chain whereas phylloquinone consists of a mostly saturated, C-20 phytyl side chain [PMID 15686525]. The biosynthesis of phylloquinone was studied in detail in the cyanobacteria Synechocystis sp. PCC 6803 and the genes encoding enzymes of this pathway were identified by comparison with genes encoding enzymes of the menaquinone biosynthetic pathway in Escherichia coli [PMID 8626063]. With the isolation and functional confirmation of the homolog genes in Synechocystis encoding for phytyl transferase, 1,4-dihydroxy-2-naphthoate synthase [PMID 10722690], 2-phytyl-1,4-naphthoquinone methyltransferase [PMID 11772039], SHCHC synthase and o-succinylbenzoic acid-CoA synthase most of the enzymatic steps of the phylloquinone bisoynthesis have been determined and proven to be highly identical with those in the menaquinone biosynthesis. The biosynthesis of certain components of the multienzyme complex PS I of cyanobacteria and plants such as phylloquinone have been found to follow analogous routes including corresponding enzymatic activities which reflects the function and phylogenetic origin of PS I in photosynthetic species. About the pathway: The enzymatic steps involved in the biosynthesis of phylloquinone in cyanobacteria and plants are almost identical to the biosynthetic route leading to the microbial complement menaquinone. However, it has been demonstrated in cell suspensions of Galium mollugo that the formation of the key intermediate 1,4-dihydroxy-2-naphtoate (DHNA) preferably occurs via 4-(2'-carboxyphenyl)-4-oxobutyryl CoA. The o-succinylbenzoate CoA ligase catalyzes the attachment of the CoA to the C1 of the side chain of o-succinylbenzoate (OSB), creating the "aliphatic" variant of o-succinylbenzoate-CoA instead of forming the "aromatic" isomer where the CoA ester is attached to the aromatic carboxyl group. The following reaction, the prenylation of DHNA is the discernible step between phylloquinone and menaquinone biosynthesis. The DHNA phytyltransferase catalyzes the attachment of a C-20 phytyl side chain leading to demethylphylloquinone [PMID 15686525], whereas the microbial DHNA octaprenyltransferase attaches a C-40 side chain forming demethylmenaquinone-8. It has been found that phylloquinone is not absolutely required for efficient electron transfer in PS I [PMID 10722690]. In Synechocystis sp. PCC 6803 benzoquinones such as plastoquinone-9, usually acting as secondary electron acceptor in PS II [PMID 11470786] [PMID 15681848] can efficiently replace phylloquinone in the A1-site of PS I as a one-electron cofactor. However, as shown in an Arabidopsis mutant the deficiency of phylloquinone causes distortions in the thylakoid structure of chloroplasts, may abolish PS I and affects the functionality of PS II [PMID 15686525].

Reaction steps:
1. 1,4-dihydroxy-2-naphthoate + an oxidized electron carrier => 2-carboxy-1,4-naphthoquinone + a reduced two electron carrier (RXN-17066)
   no enzyme is linked to this step in the database
2. 2-carboxy-1,4-naphthoquinone + phytyl diphosphate + H+ => demethylphylloquinone + diphosphate + CO2 (EC 2.5.1.130; RXN-7568)
   enzyme: 2-carboxy-1,4-naphthoquinone phytyltransferase, encoded by Zm00001eb006830, Zm00001eb091660, Zm00001eb129540, Zm00001eb391950
3. demethylphylloquinone + NADPH + H+ => demethylphylloquinol + NADP+ (EC 1.6.5.12; RXN-17007)
   enzyme: demethylphylloquinone reductase, encoded by Zm00001eb323980, Zm00001eb373110
4. S-adenosyl-L-methionine + demethylphylloquinol => phylloquinol + S-adenosyl-L-homocysteine + H+ (EC 2.1.1.329; RXN-7569)
   enzyme: demethylphylloquinol methyltransferase, encoded by Zm00001eb426240

Genes (7): Zm00001eb006830, Zm00001eb091660, Zm00001eb129540, Zm00001eb391950, Zm00001eb323980, Zm00001eb373110, Zm00001eb426240
